# One carbon pool by folate - Streptomyces antimycoticus
KEGG pathway sant00670
Organism: Streptomyces antimycoticus (Prokaryotes > Bacteria > Actinomycetota > Streptomyces)
Genes are placed on KEGG's reference pathway by orthology. The organism may not use every step.
Only part of this genome's gene assignments is listed here.
Class: Metabolism > Metabolism of cofactors and vitamins

## Methionine degradation (module M00035, complete in this genome)
Step 1: L-Methionine => S-Adenosyl-L-methionine. Orthophosphate + Diphosphate + S-Adenosyl-L-methionine <=> ATP + L-Methionine + H2O (R00177, EC 2.5.1.6). Catalysed by S-adenosylmethionine synthetase: metK (QR300_08505).
Step 2: S-Adenosyl-L-methionine => S-Adenosyl-L-homocysteine. S-Adenosyl-L-methionine + DNA cytosine <=> S-Adenosyl-L-homocysteine + 5-Methylcytosine in DNA (R04858, EC 2.1.1.37). Catalysed by DNA (cytosine-5)-methyltransferase 1: dcm (QR300_20425).
Step 3: S-Adenosyl-L-homocysteine => L-Homocysteine. S-Adenosyl-L-homocysteine + H2O <=> Adenosine + L-Homocysteine (R00192, EC 3.13.2.1). Catalysed by adenosylhomocysteinase: ahcY (QR300_25900).
Step 4: L-Serine + L-Homocysteine => L-Cystathionine. L-Serine + L-Homocysteine <=> L-Cystathionine + H2O (R01290, EC 4.2.1.22). Catalysed by cystathionine beta-synthase: QR300_25585.

## C1-unit interconversion, prokaryotes (module M00140, partly present)
Step 1: Tetrahydrofolate <=> 5,10-Methylenetetrahydrofolate. 5,10-Methylenetetrahydrofolate + Glycine + H2O <=> Tetrahydrofolate + L-Serine (R00945, EC 2.1.2.1). Catalysed by glycine hydroxymethyltransferase: glyA (QR300_14235), glyA (QR300_14940), glyA (QR300_24905).
Step 2: 5,10-Methylenetetrahydrofolate <=> 5,10-Methenyltetrahydrofolate. 5,10-Methylenetetrahydrofolate + NADP+ <=> 5,10-Methenyltetrahydrofolate + NADPH (R01220, EC 1.5.1.5). Catalysed by methylenetetrahydrofolate dehydrogenase (NADP+) / methenyltetrahydrofolate cyclohydrolase: QR300_24805.
Step 3: 5,10-Methenyltetrahydrofolate <=> 10-Formyltetrahydrofolate. 5,10-Methenyltetrahydrofolate + H2O <=> 10-Formyltetrahydrofolate + H+ (R01655, EC 3.5.4.9). Catalysed by methylenetetrahydrofolate dehydrogenase (NADP+) / methenyltetrahydrofolate cyclohydrolase: QR300_24805.
Step 4: 10-Formyltetrahydrofolate <=> Tetrahydrofolate. Reaction R00943.

## Further reactions
L-Cystathionine => L-Cysteine. L-Cystathionine + H2O <=> L-Cysteine + Ammonia + 2-Oxobutanoate (R01001, EC 4.4.1.1). Catalysed by cystathionine gamma-lyase: QR300_22175.
Betaine aldehyde => Betaine. Betaine aldehyde + NAD+ + H2O <=> Betaine + NADH + 2 H+ (R02565, EC 1.2.1.8). Catalysed by betaine-aldehyde dehydrogenase: QR300_09705, QR300_13405, QR300_13435, QR300_24850, QR300_37160, QR300_39290.
Betaine aldehyde => Betaine. Betaine aldehyde + NADP+ + H2O <=> Betaine + NADPH + 2 H+ (R02566, EC 1.2.1.8). Catalysed by betaine-aldehyde dehydrogenase: QR300_09705, QR300_13405, QR300_13435, QR300_24850, QR300_37160, QR300_39290.
Tetrahydrofolate + N,N-Dimethylglycine => 5,10-Methylenetetrahydrofolate + Sarcosine. N,N-Dimethylglycine + Tetrahydrofolate + Oxygen <=> Sarcosine + 5,10-Methylenetetrahydrofolate + Hydrogen peroxide (R01564, EC 1.5.3.10). Catalysed by dimethylglycine oxidase: QR300_37170.
5-Methyltetrahydrofolate <=> Tetrahydrofolate. 5-Methyltetrahydrofolate + L-Homocysteine <=> Tetrahydrofolate + L-Methionine (R00946, EC 2.1.1.13). Catalysed by 5-methyltetrahydrofolate--homocysteine methyltransferase: metH (QR300_34065).
Tetrahydrofolate <=> 5,10-Methylenetetrahydrofolate. [Protein]-S8-aminomethyldihydrolipoyllysine + Tetrahydrofolate <=> Dihydrolipoylprotein + 5,10-Methylenetetrahydrofolate + Ammonia (R04125, EC 2.1.2.10). Catalysed by glycine cleavage system T protein (aminomethyltransferase): gcvT (QR300_14225).
5,10-Methylenetetrahydrofolate <=> Dihydrofolate. dUMP + 5,10-Methylenetetrahydrofolate <=> Dihydrofolate + dTMP (R02101, EC 2.1.1.45). Catalysed by thymidylate synthase: QR300_34575.
5,10-Methylenetetrahydrofolate <=> Tetrahydrofolate. 5,10-Methylenetetrahydrofolate + dUMP + NADPH + H+ <=> Tetrahydrofolate + dTMP + NADP+ (R06613, EC 2.1.1.148). Catalysed by thymidylate synthase (FAD): thyX (QR300_13055).
5,10-Methylenetetrahydrofolate => 5-Methyltetrahydrofolate. 5-Methyltetrahydrofolate + NAD+ <=> 5,10-Methylenetetrahydrofolate + NADH + H+ (R07168, EC 1.5.1.54). Catalysed by methylenetetrahydrofolate reductase (NADH): metF (QR300_31385).
5,10-Methenyltetrahydrofolate => Folinic acid. Folinic acid <=> 5,10-Methenyltetrahydrofolate + H2O (R02300, EC 2.1.2.10). Catalysed by glycine cleavage system T protein (aminomethyltransferase): gcvT.
Folinic acid => 5,10-Methenyltetrahydrofolate. ATP + Folinic acid + H+ <=> ADP + Orthophosphate + 5,10-Methenyltetrahydrofolate (R02301, EC 6.3.3.2). Catalysed by 5-formyltetrahydrofolate cyclo-ligase: QR300_17810.
5,10-Methenyltetrahydrofolate => Tetrahydrofolate. 5'-Phosphoribosylglycinamide + 5,10-Methenyltetrahydrofolate + H2O <=> 5'-Phosphoribosyl-N-formylglycinamide + Tetrahydrofolate (R04326, EC 2.1.2.2). Catalysed by phosphoribosylglycinamide formyltransferase 1: purN (QR300_24795).
10-Formyltetrahydrofolate => Tetrahydrofolate. 10-Formyltetrahydrofolate + H2O <=> Formate + Tetrahydrofolate (R00944, EC 3.5.1.10). Catalysed by formyltetrahydrofolate deformylase: purU (QR300_24555).
10-Formyltetrahydrofolate <=> Tetrahydrofolate. 10-Formyltetrahydrofolate + 5'-Phosphoribosylglycinamide <=> Tetrahydrofolate + 5'-Phosphoribosyl-N-formylglycinamide (R04325, EC 2.1.2.2). Catalysed by phosphoribosylglycinamide formyltransferase 1: purN.
10-Formyltetrahydrofolate <=> Tetrahydrofolate. 10-Formyltetrahydrofolate + 1-(5'-Phosphoribosyl)-5-amino-4-imidazolecarboxamide <=> Tetrahydrofolate + 1-(5'-Phosphoribosyl)-5-formamido-4-imidazolecarboxamide (R04560, EC 2.1.2.3). Catalysed by phosphoribosylaminoimidazolecarboxamide formyltransferase / IMP cyclohydrolase: purH (QR300_24800).
L-Homocysteine => L-Methionine. S-Methyl-L-methionine + L-Homocysteine <=> 2 L-Methionine (R11063, EC 2.1.1.10). Catalysed by homocysteine S-methyltransferase: mmuM (QR300_12370).

## Other genes on the map
gcvP (QR300_37375): aminomethyl-transferring glycine dehydrogenase [K00281; EC 1.4.4.2]
lpdA (QR300_04075): dihydrolipoyl dehydrogenase [K00382; EC 1.8.1.4]
lpdA (QR300_31050): dihydrolipoyl dehydrogenase [K00382; EC 1.8.1.4]
gcvH (QR300_14230): glycine cleavage system H protein [K02437]

## Modules complete in this genome
Methionine degradation (M00035)
Cysteine biosynthesis, homocysteine + serine => cysteine (M00338)
Glycine cleavage system (M00621)
